Sec pathway in Trichlorobacter lovleyi IAE

Genome GCF_015239775.1 (Thermodesulfobacteriota); 8 of 9 orthologous groups present.

- SecA, Preprotein translocase subunit SecA (COG0653): FY034_RS11170 (WP_265550538.1, 899 aa)
- SecB, Preprotein translocase subunit SecB (COG1952): FY034_RS00790 (WP_265553058.1, 154 aa)
- SecE, Preprotein translocase subunit SecE (COG0690): FY034_RS05665 (WP_012469400.1, 60 aa)
- SecG, Protein translocase subunit SecG (COG1314): FY034_RS06740 (WP_265554627.1, 112 aa)
- SecY, Preprotein translocase subunit SecY (COG0201): FY034_RS05830 (WP_265554419.1, 437 aa)
- Srp, Signal recognition particle GTPase Srp/Ffh (COG0541): FY034_RS11030 (WP_265550485.1, 463 aa)
- FtsY, Signal recognition particle GTPase FtsY (COG0552): FY034_RS16370 (WP_265552457.1, 342 aa)
- YidC, Membrane protein insertase Oxa1/YidC/SpoIIIJ (COG0706): FY034_RS17175 (WP_265552751.1, 530 aa)
Not found in this genome: Oxa1 (COG1422)
